NAD biosynthesis II from tryptophan
Pan troglodytes pathway, WikiPathways WP2485
This pathway was inferred from Homo sapiens pathway WP2485.gpml (WP2485_r140644) with a 100.0% conversion rate.
Classified as: nicotinamide adenine dinucleotide biosynthetic pathway; classic metabolic pathway

As a general rule, most prokaryotes utilize the aspartate de novo pathway, in which the nicotinate moiety of NAD is synthesized from aspartate (see NAD biosynthesis I (from aspartate)). In eukaryotes, the de novo pathway starts with tryptophan (this pathway).
The role of tryptophan as a precursor in eukaryotic NAD biosynthesis was first suggested by nutritional studies in which humans stricken with pellagra, a nicotinamide (niacine) deficiency disease, recovered after the addition of tryptophan or niacin to their diets (Krehl et al). Other studies established tryptophan as a precursor of NAD in many animal and plant systems (Foster et al). This pathway is closely related to the catabolic pathway of tryptophan (tryptophan degradation I (via anthranilate)), suggesting an evolutionary link between the two.

Though rare, the synthesis of NAD from tryptophan in prokaryotes has been observed in several organisms. Wilson and Henderson reported that Xanthomonas arboricola pv. pruni requires niacin for growth and can use tryptophan or 3-hydroxyanthranilic acid as a substitute [Wilson63]. Some members of the Actinomycete group were also reported to utilize tryptophan for NAD biosynthesis (Lingens et al).

Recent studies based on comparative genome analysis have identified the five genes involved in the "eukaryotic" pathway in several bacterial strains, confirming that some bacteria may indeed utilize this pathway rather than the aspartate pathway (Kurnasov et al).

In yeast, the de novo pathway consists of six enzymatic steps (catalyzed by the products of the BNA genes) and one non-enzymatic reaction. After the last enzymatic reaction (catalyzed by Bna6p), the de novo pathway converges with the salvage pathway (Panozzo et al).

In plants:

In plants current evidence strongly supports the NAD biosynthetic route from L-aspartate (NAD biosynthesis I (from aspartate)). However, the finding of gene homologs encoding enzymes of the early steps in the kynurenine pathway (this pathway) in the genome sequence of rice (Oryza sativa) does not rule out this pathway in monocotyledones and remains to be further investigated (Katoh et al).

Adapted from   BioCyc.

Interactions:
- L-Tryptophan + (Oxygen, H⁺) -> N'-Formylkynurenine (catalysed by TDO2)
- N'-Formylkynurenine + H₂O -> L-Kynurenine + (Formic acid, H⁺) (catalysed by AFMID)
- L-Kynurenine + (NADPH, Oxygen, H⁺) -> L-3-Hydroxykynurenine + (H₂O, NADP) (catalysed by KMO)
- L-3-Hydroxykynurenine + H₂O -> 3-Hydroxyanthranilic acid + (L-Alanine, H⁺) (catalysed by KYNU)
- 3-Hydroxyanthranilic acid + Oxygen -> 2-Amino-3-carboxymuconic acid semialdehyde (catalysed by HAAO)
- 2-Amino-3-carboxymuconic acid semialdehyde -> Quinolinic acid + (H₂O, H⁺)
- Quinolinic acid + (Phosphoribosyl pyrophosphate, H⁺) -> Nicotinic acid mononucleotide + (pyrophosphate, Carbon dioxide) (catalysed by QPRT)
- Nicotinic acid mononucleotide + (H⁺, ATP) -> Nicotinic acid adenine dinucleotide + Diphosphate (catalysed by NMNAT1)
- Nicotinic acid adenine dinucleotide + (ATP, L-Glutamine, H₂O) -> NAD + (L-Glutamic acid, Diphosphate, AMP, H⁺) (catalysed by NADSYN1)

Genes and proteins (8): QPRT, KYNU, AFMID, HAAO, KMO, NADSYN1, TDO2, NMNAT1

Metabolites: N'-Formylkynurenine, ATP, Formic acid, Oxygen, H⁺, L-Alanine, Nicotinic acid adenine dinucleotide, 2-Amino-3-carboxymuconic acid semialdehyde, pyrophosphate, L-Glutamine, H₂O, Diphosphate, NADPH, Phosphoribosyl pyrophosphate, NADP, L-Kynurenine, 3-Hydroxyanthranilic acid, NAD, Carbon dioxide, L-Tryptophan, Quinolinic acid, L-Glutamic acid, AMP, Nicotinic acid mononucleotide, L-3-Hydroxykynurenine

Diagram labels: spontaneous